Organism: Pisum sativum
Source: MapMan bin assignment (PLAZA 5.0)

Alpha-type carbonic anhydrase (11):
Psat3g074640, Psat6g075160, Psat0s10721g0040, Psat6g075120, Psat0ss3805g0040, Psat3g039840, Psat0s744g0080, Psat6g075320, Psat6g072440, Psat6g081400, Psat6g075480

Beta-type carbonic anhydrase (6):
Psat0s2720g0080 Psat1g058960 Psat2g105240 Psat2g066080 Psat4g123760 Psat1g215360

MapMan bin: Photosynthesis > carbon dioxide-bicarbonate interconversion
Identifier: 1.5
Parent bin: Photosynthesis
Child terms with annotated genes: Photosynthesis > carbon dioxide-bicarbonate interconversion > alpha-type carbonic anhydrase (11); Photosynthesis > carbon dioxide-bicarbonate interconversion > beta-type carbonic anhydrase (6)
